Organism: Pseudoduganella dura. Proteins placed by automatic annotation (unreviewed entries).

Member: ribonucleoside-diphosphate reductase (EC 1.17.4.1). Genes: GJV26_17630 (A0A6I3XFE2), GJV26_17625 (A0A6I3XR55)
  a 2'-deoxyribonucleoside 5'-diphosphate + [thioredoxin]-disulfide + H2O = a ribonucleoside 5'-diphosphate + [thioredoxin]-dithiol [RHEA:23252]

Pathway: DNA replication (genetic information processing) in Pseudoduganella dura.
